Phytohormone action > signalling peptides > NCRP (non-cysteine-rich-peptide) category > CEP-peptide activity
Tarenaya hassleriana, MapMan bin assignment (PLAZA 5.0)

Identifier: 11.10.1.3
Parent bin: Phytohormone action > signalling peptides > NCRP (non-cysteine-rich-peptide) category
Child terms with annotated genes: Phytohormone action > signalling peptides > NCRP (non-cysteine-rich-peptide) category > CEP-peptide activity > CEP-precursor polypeptide (1); Phytohormone action > signalling peptides > NCRP (non-cysteine-rich-peptide) category > CEP-peptide activity > CEP-peptide receptor (CEPR) (3)

Phytohormone action > signalling peptides > NCRP (non-cysteine-rich-peptide) category > CEP-peptide activity > CEP-precursor polypeptide (1):
THA.LOC109116613

Phytohormone action > signalling peptides > NCRP (non-cysteine-rich-peptide) category > CEP-peptide activity > CEP-peptide receptor (CEPR) (3):
THA.LOC104809726, THA.LOC104825808, THA.LOC104819059
